Organism: Brassica rapa FPsc
Source: Brapa_fpscCyc enzyme list, placed on PMN pathways by enzyme name (computationally predicted pathway/genome database)

Steps:
1. H2O + D-myo-inositol (1,4,5)-trisphosphate => D-myo-inositol (1,4)-bisphosphate + phosphate (EC 3.1.3.56)
   enzyme: Ins(1,4,5)P3 5-phosphatase, encoded by Brara.I05441, Brara.H02997, Brara.K00470, Brara.C02617, Brara.E01189, Brara.E01933, Brara.C02234, Brara.A00923, Brara.J00389
2. D-myo-inositol (1,4)-bisphosphate + H2O => phosphate + 1D-myo-inositol 4-monophosphate (EC 3.1.3.57)
   enzyme: inositol 1,4-bisphosphate 1-phosphatase, encoded by Brara.I00764, Brara.F02280, Brara.F02279, Brara.F02281, Brara.B03875, Brara.B03876, Brara.I02177
3. 1D-myo-inositol 4-monophosphate + H2O => myo-inositol + phosphate (EC 3.1.3.25)
   no enzyme is linked to this step in the database

Genes (16): Brara.I05441, Brara.H02997, Brara.K00470, Brara.C02617, Brara.E01189, Brara.E01933, Brara.C02234, Brara.A00923, Brara.J00389, Brara.I00764, Brara.F02280, Brara.F02279, Brara.F02281, Brara.B03875, Brara.B03876, Brara.I02177

The pathway described above is: D-myo-inositol (1,4,5)-trisphosphate degradation

Identifier: PWY-6363
Pathway class: Cyclitol Degradation
Linked pathways: myo-inositol -> 3-phosphoinositide biosynthesis -> D-myo-inositol (1,4,5)-trisphosphate biosynthesis; D-myo-inositol (1,4,5)-trisphosphate -> D-myo-inositol (1,4,5)-trisphosphate biosynthesis
Evidence in the reference record: computational

Summary (from the reference record of this pathway):
Summary from MetaCyc: D-myo-inositol (1,4,5)-trisphosphate is a secondary messenger molecule used in signal transduction and lipid signaling in eukaryotic cells. It mediates the biological response of a large number of hormones and neurotransmitters in target cells by regulating calcium release from intracellular stores. D-myo-inositol (1,4,5)-trisphosphate is synthesized by hydrolysis of phosphatidylinositol 4,5-bisphosphate (PIP2), a phospholipid that is located in the plasma membrane, by the action of phospholipase C, as described in D-myo-inositol (1,4,5)-trisphosphate biosynthesis. Once formed, the levels of D-myo-inositol (1,4,5)-trisphosphate are tightly regulated by two mechanisms. In the first mechanism, which is described in this pathway, the compound is dephosphorylated in three successive steps, via D-myo-inositol (1,4)-bisphosphate and 1D-myo-inositol 4-monophosphate [PMID 6285891, 6095097], providing myo-inositol that can be recycled to the plasma membrane as posphatidylinositol. In the second mechanism, D-myo-inositol (1,4,5)-trisphosphate is phosphorylated further to generate additional phosphoinositol compounds, many of which play key roles in various cellular processes (see D-myo-inositol (1,3,4)-trisphosphate biosynthesis).
